One subsystem of Rhodococcus_sp__Leaf225_SEED_model (roschlec/phdproject), a genome-scale metabolic model of Rhodococcus sp. Leaf225: 4 reactions and 14 genes.
The model file names no subsystems; reactions are grouped by the subsystem or pathway that their identifiers have in BiGG, VMH, KEGG or MetaCyc, so a group may be only a fragment of its pathway.

1. Palmitoyl-CoA:retinol O-acyltransferase, EC 2.3.1.76
   Palmitoyl-CoA + Retinol <-> CoA + Retinol palmitate  (cytosol_0)
   Genes: fig|1736300.4.peg.1371

2. Acyl-CoA:retinol O-acyltransferase, EC 2.3.1.76
   Retinol + Acyl-CoA <-> CoA + H+ + Retinyl ester  (cytosol_0)
   Genes: fig|1736300.4.peg.1371

3. Retinol:NAD+ oxidoreductase, EC 1.1.1.1, 1.1.1.105
   NAD + Retinol <-> NADH + H+ + Retinal  (cytosol_0)
   Genes: fig|1736300.4.peg.81 or fig|1736300.4.peg.69 or fig|1736300.4.peg.1176 or fig|1736300.4.peg.19 or fig|1736300.4.peg.776 or fig|1736300.4.peg.3555 or fig|1736300.4.peg.719 or fig|1736300.4.peg.4055 or fig|1736300.4.peg.1306 or fig|1736300.4.peg.2467 or fig|1736300.4.peg.3289 or fig|1736300.4.peg.1485 or fig|1736300.4.peg.4416

4. Palmitoyl-CoA:retinol O-acyltransferase, EC 2.3.1.76
   Palmitoyl-CoA + 11-cis-Retinol <-> CoA + 11-cis-Retinyl palmitate  (cytosol_0)
   Genes: fig|1736300.4.peg.1371

Subsystem: Retinol metabolism